Pathway: Novobiocin biosynthesis - Paenibacillus riograndensis
KEGG pathway pri00401
Organism: Paenibacillus riograndensis (Prokaryotes > Bacteria > Bacilli > Paenibacillus)
Projected from a reference pathway through KEGG orthologs, so not all of it need apply to this organism.
Class: Metabolism > Biosynthesis of other secondary metabolites

## Reactions
- L-Tyrosine <=> 3-(4-Hydroxyphenyl)pyruvate. L-Tyrosine + 2-Oxoglutarate <=> 3-(4-Hydroxyphenyl)pyruvate + L-Glutamate (R00734, EC 2.6.1.1, 2.6.1.9). Catalysed by aspartate aminotransferase: PRIO_0335; histidinol-phosphate aminotransferase: hisC (PRIO_4465).
- Prephenate => 3-(4-Hydroxyphenyl)pyruvate. Prephenate + NAD+ <=> 3-(4-Hydroxyphenyl)pyruvate + CO2 + NADH + H+ (R01728, EC 1.3.1.12). Catalysed by prephenate dehydrogenase: PRIO_4464.
